RNA degradation - Leuconostoc koreense
KEGG pathway lkn03018
Organism: Leuconostoc koreense (Prokaryotes > Bacteria > Bacilli > Leuconostoc)
Derived from the reference map by orthology, which does not show that the pathway is active here.
Only part of this genome's gene assignments is listed here.
Class: Genetic Information Processing > Folding, sorting and degradation

The correct processing, quality control and turnover of cellular RNA molecules are critical to many aspects in the expression of genetic information. In eukaryotes, two major pathways of mRNA decay exist and both pathways are initiated by poly(A) shortening of the mRNA. In the 5' to 3' pathway, this is followed by decapping which then permits the 5' to 3' exonucleolytic degradation of transcripts. In the 3' to 5' pathway, the exosome, a large multisubunit complex, plays a key role. The exosome exists in archaeal cells, too. In bacteria, endoribonuclease E, a key enzyme involved in RNA decay and processing, organizes a protein complex called degradosome. RNase E or R interacts with the phosphate-dependent exoribonuclease polynucleotide phosphorylase, DEAD-box helicases, and additional factors in the RNA-degrading complex.

Genes
* recQ (FGL74_04280): ATP-dependent DNA helicase RecQ [K03654; EC 5.6.2.4]
* dnaK (FGL74_01595): molecular chaperone DnaK [K04043]
* groL (FGL74_03280): chaperonin GroEL [K04077; EC 5.6.1.7]
* rnr (FGL74_03105): ribonuclease R [K12573; EC 3.1.13.1]
* rny (FGL74_03095): ribonucrease Y [K18682; EC 3.1.-.-]
